# Zoogloeaceae bacteirum Par-f-2

Carbohydrate-active enzymes of this genome, by CAZy family (locus or protein name [GenBank protein]).
Taxonomy ID: 2080469
Lineage: cellular organisms; Bacteria; Pseudomonadati; Pseudomonadota; Betaproteobacteria; Rhodocyclales; Zoogloeaceae; unclassified Zoogloeaceae
Glycoside Hydrolases (GH) in 18 proteins; GlycosylTransferases (GT) in 38 proteins; Carbohydrate Esterases (CE) in 1 proteins; Carbohydrate-Binding Modules (CBM) in 4 proteins

GH3
  C3497_05560 [AVZ78961.1]
GH8
  C3497_12990 [AVZ80236.1]
GH17
  C3497_07635 [AVZ79324.1]
GH17+GT2
  C3497_07650 [AVZ79326.1]
GH23
  C3497_03070 [AVZ78551.1]
  C3497_11750 [AVZ80027.1]
  C3497_13705 [AVZ80360.1]
  C3497_04640 [AVZ78816.1]
  C3497_12720 [AVZ80188.1]
GH23+CBM50
  C3497_07185 [AVZ80714.1]
GH73
  C3497_09320 (FlgJ) [AVZ79622.1]
GH102
  C3497_02265 [AVZ80600.1]
GH103
  C3497_09440 (MltB) [AVZ79644.1]
  C3497_14545 [AVZ80510.1]
GH171
  C3497_14040 [AVZ80418.1]
GHnc
  C3497_11065 [AVZ79913.1]
  C3497_14655 [AVZ80527.1]
  C3497_06090 (MltG) [AVZ79046.1]
GT2
  C3497_12315 [AVZ80812.1]
  C3497_10405 [AVZ79801.1]
  C3497_09655 [AVZ79677.1]
  C3497_10395 [AVZ79800.1]
  C3497_12980 (BcsA) [AVZ80234.1]
  C3497_12885 [AVZ80216.1]
  C3497_10410 [AVZ79802.1]
  C3497_12320 (fragment) [AVZ80126.1]
GT4
  C3497_12815 [AVZ80824.1]
  C3497_10445 [AVZ79809.1]
  C3497_10400 [AVZ80767.1]
  C3497_10435 [AVZ79807.1]
  C3497_12910 [AVZ80221.1]
  C3497_02980 [AVZ78535.1]
  C3497_12800 [AVZ80201.1]
  C3497_12820 [AVZ80825.1]
  C3497_12795 [AVZ80200.1]
  C3497_12295 [AVZ80124.1]
  C3497_12830 [AVZ80205.1]
  C3497_12825 [AVZ80204.1]
  C3497_10430 [AVZ79806.1]
GT4+GT4+GT4
  C3497_09640 [AVZ79674.1]
GT9
  C3497_12805 [AVZ80202.1]
GT19
  C3497_07310 [AVZ79262.1]
GT20
  C3497_13985 (GgpS) (fragment) [AVZ80849.1]
GT28
  C3497_12130 (MurG) [AVZ80095.1]
GT30
  C3497_12380 [AVZ80814.1]
GT51
  C3497_12485 (MtgA) [AVZ80156.1]
  C3497_00335 [AVZ78082.1]
GT104
  C3497_14475 (EarP) [AVZ80498.1]
GT119
  C3497_14660 [AVZ80528.1]
  C3497_12135 (FtsW) [AVZ80096.1]
GT121
  C3497_12810 [AVZ80203.1]
  C3497_10420 [AVZ79804.1]
GTnc
  C3497_10455 [AVZ79810.1]
  C3497_09650 [AVZ79676.1]
  C3497_10380 [AVZ79797.1]
CE11
  C3497_12100 [AVZ80089.1]
CBM50
  C3497_14730 [AVZ80542.1]
  C3497_09450 [AVZ79646.1]
  C3497_12070 [AVZ80083.1]